UMP biosynthesis via salvage pathway in Dokdonia sinensis

Class: Pyrimidine metabolism. Proteins placed by automatic annotation (unreviewed entries).

Sub-pathway: UMP from uridine
Step 1 of 1: uridine/cytidine kinase (EC 2.7.1.48). Genes: EAX61_00665 (A0A3M0H2P9)
  uridine + ATP = UMP + ADP + H(+) [RHEA:16825]
  cytidine + ATP = CMP + ADP + H(+) [RHEA:24674]
